Solute transport > carrier-mediated transport > CDF superfamily > CDF family > manganese cation transporter (Mn-CDF)
Spirodela polyrhiza, MapMan bin assignment (MapMan store resource 545)

Identifier: 24.2.9.2.2
Parent bin: Solute transport > carrier-mediated transport > CDF superfamily > CDF family

Genes assigned to this bin (3):
- spipo15g0043200
- spipo6g0069700
- spipo8g0061800
